A KEGG organism pathway
Organism: Leptolinea sp. HRD-7 (Prokaryotes > Bacteria > Chloroflexota > Leptolinea)
Genes are placed on KEGG's reference pathway by orthology. The organism may not use every step.

Interactions and regulation (reference wiring, genes placed by orthology)
* Key: -> activation, -| inhibition, => induced expression, =| repressed expression, --- binding, -+- dissociation, ..> indirect effect, -/- lost interaction, ... state change.
* Cobamide coenzyme --- hrd7_16730 [MMAA]

Genes
* hrd7_16730: methylmalonyl Co-A mutase-associated GTPase MeaB [K07588; EC 3.6.5.-]
* hrd7_24160: methionine synthase [K00548; EC 2.1.1.13]

The pathway described above: Cobalamin transport and metabolism - Leptolinea sp. HRD-7
KEGG pathway lek04980
Class: Organismal Systems > Digestive system
